Ribosome - Ktedonosporobacter rubrisoli
KEGG pathway kbs03010
Organism: Ktedonosporobacter rubrisoli (Prokaryotes > Bacteria > Chloroflexota > Ktedonosporobacter)
The steps and any description are KEGG's general ones. This genome's genes are matched to them by orthology.
Class: Genetic Information Processing > Translation

[Genes]
* EPA93_40790: S1 RNA-binding domain-containing protein [K02945]
* EPA93_34010: S1 RNA-binding domain-containing protein [K02945]
* rpsB (EPA93_21415): 30S ribosomal protein S2 [K02967]
* EPA93_30580: 30S ribosomal protein S3 [K02982]
* EPA93_30690: 30S ribosomal protein S4 [K02986]
* EPA93_30640: 30S ribosomal protein S5 [K02988]
* rpsF (EPA93_30785): 30S ribosomal protein S6 [K02990]
* EPA93_30530: 30S ribosomal protein S7 [K02992]
* EPA93_30620: 30S ribosomal protein S8 [K02994]
* EPA93_30715: 30S ribosomal protein S9 [K02996]
* EPA93_30545: 30S ribosomal protein S10 [K02946]
* EPA93_30685: 30S ribosomal protein S11 [K02948]
* EPA93_30525: 30S ribosomal protein S12 [K02950]
* EPA93_30680: 30S ribosomal protein S13 [K02952]
* EPA93_30615: type Z 30S ribosomal protein S14 [K02954]
* EPA93_31860: 30S ribosomal protein S15 [K02956]
* EPA93_42620: 30S ribosomal protein S16 [K02959]
* EPA93_30595: 30S ribosomal protein S17 [K02961]
* rpsR (EPA93_30775): 30S ribosomal protein S18 [K02963]
* EPA93_30570: 30S ribosomal protein S19 [K02965]
* EPA93_25420: 30S ribosomal protein S20 [K02968]
* EPA93_01260: 30S ribosomal protein S21 [K02970]
* EPA93_20720: 30S ribosomal protein S21 [K02970]
* EPA93_31685: 30S ribosomal protein S21 [K02970]
* EPA93_31845: 50S ribosomal protein L1 [K02863]
* EPA93_30565: 50S ribosomal protein L2 [K02886]
* rplC (EPA93_30550): 50S ribosomal protein L3 [K02906]
* EPA93_30555: 50S ribosomal protein L4 [K02926]
* EPA93_30610: 50S ribosomal protein L5 [K02931]
* EPA93_30625: 50S ribosomal protein L6 [K02933]
* EPA93_31855: 50S ribosomal protein L7/L12 [K02935]
* EPA93_26630: 50S ribosomal protein L9 [K02939]
* EPA93_31850: 50S ribosomal protein L10 [K02864]
* rplK (EPA93_31840): 50S ribosomal protein L11 [K02867]
* EPA93_30710: 50S ribosomal protein L13 [K02871]
* EPA93_30600: 50S ribosomal protein L14 [K02874]
* EPA93_30650: 50S ribosomal protein L15 [K02876]
* EPA93_30585: 50S ribosomal protein L16 [K02878]
* EPA93_30700: 50S ribosomal protein L17 [K02879]
* EPA93_30635: hypothetical protein [K02881]
* EPA93_30800: 50S ribosomal protein L20 [K02887]
* rplU (EPA93_35700): 50S ribosomal protein L21 [K02888]
* EPA93_30575: 50S ribosomal protein L22 [K02890]
* EPA93_30560: 50S ribosomal protein L23 [K02892]
* EPA93_30605: 50S ribosomal protein L24 [K02895]
* EPA93_35845: 50S ribosomal protein L25 [K02897]
* EPA93_35705: 50S ribosomal protein L27 [K02899]
* rpmB (EPA93_28885): 50S ribosomal protein L28 [K02902]
* rpmC (EPA93_30590): 50S ribosomal protein L29 [K02904]
* EPA93_30645: 50S ribosomal protein L30 [K02907]
* EPA93_38285: 50S ribosomal protein L31 [K02909]
* EPA93_25610: 50S ribosomal protein L32 [K02911]
* rpmG (EPA93_31825): 50S ribosomal protein L33 [K02913]
* EPA93_33735: 50S ribosomal protein L34 [K02914]
* EPA93_30795: 50S ribosomal protein L35 [K02916]
* rpmJ (EPA93_30675): 50S ribosomal protein L36 [K02919]
* EPA93_20435: 23S ribosomal RNA [K01980]
* rrf (EPA93_30995): 5S ribosomal RNA [K01985]
* rrf (EPA93_27230): 5S ribosomal RNA [K01985]
